EMBL GEMs Roseivivax halodurans JCM 10272: Transport, extracellular
Organism: Roseivivax halodurans JCM 10272
22 reactions and 17 genes.
The model file names no subsystems; reactions are grouped by the subsystem or pathway that their identifiers have in BiGG, VMH, KEGG or MetaCyc, so a group may be only a fragment of its pathway.

1. Acetaldehyde reversible transport
   Acetaldehyde [extracellular space] <=> Acetaldehyde [cytosol]
   Genes: none (spontaneous)

2. L alanine reversible transport via proton symport
   L-Alanine [extracellular space] + H+ [extracellular space] <=> L-Alanine [cytosol] + H+ [cytosol]
   Genes: WP_037264120.1 or WP_051489179.1

3. Alanine-Sodium symporter
   L-Alanine [extracellular space] + Sodium [extracellular space] => L-Alanine [cytosol] + Sodium [cytosol]
   Genes: WP_037264120.1

4. Benzoate transport (diffusion)
   Benzoate [extracellular space] <=> Benzoate [cytosol]
   Genes: none (spontaneous)

5. Choline transport via proton symport
   Choline [extracellular space] + H+ [extracellular space] <=> Choline [cytosol] + H+ [cytosol]
   Genes: WP_051489380.1

6. CO2 transporter via diffusion
   CO2 [extracellular space] <=> CO2 [cytosol]
   Genes: none (spontaneous)

7. Deoxyribose transport via ABC system
   ATP [cytosol] + H2O [cytosol] + Deoxyribose [extracellular space] => ADP [cytosol] + H+ [cytosol] + Phosphate [cytosol] + Deoxyribose [cytosol]

8. Ethanolamine transport via diffusion  extracellular
   Ethanolamine [extracellular space] <=> Ethanolamine [cytosol]

9. Glycine reversible transport via proton symport
   Glycine [extracellular space] + H+ [extracellular space] <=> Glycine [cytosol] + H+ [cytosol]
   Genes: WP_037264120.1 or WP_051489179.1

10. H2O transport via diffusion
   H2O [extracellular space] <=> H2O [cytosol]
   Genes: WP_037266255.1 (can also be spontaneous)

11. H2St
   Hydrogen sulfide [extracellular space] <=> Hydrogen sulfide [cytosol]
   Genes: none (spontaneous)

12. Potassium reversible transport  via proton symport
   H+ [extracellular space] + Potassium [extracellular space] => H+ [cytosol] + Potassium [cytosol]
   Genes: WP_037258624.1 or WP_037259370.1 or WP_037266044.1 or (WP_037259370.1 and WP_037259565.1)

13. Lactose transport via proton symport
   H+ [extracellular space] + Lactose [extracellular space] <=> H+ [cytosol] + Lactose [cytosol]

14. Nicotinic acid transport
   Nicotinate [extracellular space] => Nicotinate [cytosol]

15. Sodium proton antiporter  HNA is 11
   Sodium [cytosol] + H+ [extracellular space] => H+ [cytosol] + Sodium [extracellular space]
   Genes: WP_037257130.1 or WP_037257133.1 or WP_037257136.1 or WP_037257146.1

16. Ammonia reversible transport
   Ammonium [extracellular space] <=> Ammonium [cytosol]
   Genes: WP_037264224.1 (can also be spontaneous)

17. O2 transport  diffusion
   O2 [extracellular space] <=> O2 [cytosol]
   Genes: none (spontaneous)

18. Phosphate reversible transport via symport
   H+ [extracellular space] + Phosphate [extracellular space] <=> H+ [cytosol] + Phosphate [cytosol]
   Genes: WP_037261384.1

19. L proline reversible transport via proton symport
   H+ [extracellular space] + L-Proline [extracellular space] <=> H+ [cytosol] + L-Proline [cytosol]
   Genes: WP_037262621.1

20. Na+/Proline-L symporter
   Sodium [extracellular space] + L-Proline [extracellular space] => Sodium [cytosol] + L-Proline [cytosol]
   Genes: WP_037262621.1

21. SO4t4 2
   2 Sodium [extracellular space] + Sulfate [extracellular space] => 2 Sodium [cytosol] + Sulfate [cytosol]
   Genes: WP_037261476.1

22. Spermidine transport out via proton antiport
   Spermidine [cytosol] + H+ [extracellular space] => H+ [cytosol] + Spermidine [extracellular space]
   Genes: WP_037263915.1

Genes: WP_037264120.1, WP_051489179.1, WP_051489380.1, WP_037266255.1, WP_037258624.1, WP_037259370.1, WP_037266044.1, WP_037259565.1, WP_037257130.1, WP_037257133.1, WP_037257136.1, WP_037257146.1, WP_037264224.1, WP_037261384.1, WP_037262621.1, WP_037261476.1, WP_037263915.1